One subsystem of EMBL GEMs Xanthomonas gardneri ICMP7383, a genome-scale metabolic model of Xanthomonas gardneri ICMP7383: 4 reactions and 5 genes.
The model file names no subsystems; reactions are grouped by the subsystem or pathway that their identifiers have in BiGG, VMH, KEGG or MetaCyc, so a group may be only a fragment of its pathway.

- H2O + Cellobiose → 2 D-Glucose in the cytosol. Beta-glucosidase (EC 3.2.1.74), encoded by XJ27_RS15515 [WP_074056364_1] or WP_074057110.1.
- ATP + H2O + Cellobiose → ADP + D-Glucose 6-phosphate + D-Glucose + H+ in the cytosol. Beta-glucoside kinase, encoded by XJ27_RS15190 [WP_006451663_1].
- H2O + Maltose → 2 D-Glucose in the cytosol. Alpha glucosidase (EC 3.2.1.20), encoded by XJ27_RS17195 [WP_074058674_1].
- H2O + Trehalose → 2 D-Glucose in the extracellular space. Alpha,alpha-trehalase (EC 3.2.1.28), encoded by treA [WP_074058329_1].

Genes: XJ27_RS15515, WP_074057110.1, XJ27_RS15190, XJ27_RS17195, treA

Subsystem: Starch and sucrose metabolism